Gluconeogenesis in Streptomyces qaidamensis

Class: Carbohydrate biosynthesis. Proteins placed by automatic annotation (unreviewed entries).

Member: phosphoenolpyruvate carboxykinase (GTP) (EC 4.1.1.32). Genes: pckG (A4E84_25660, A0A143C5B6)
  oxaloacetate + GTP = phosphoenolpyruvate + GDP + CO2 [RHEA:10388]
Member: fructose-bisphosphatase (EC 3.1.3.11). Genes: A4E84_26020 (A0A143C6P9)
  beta-D-fructose 1,6-bisphosphate + H2O = beta-D-fructose 6-phosphate + phosphate [RHEA:11064]
Member: glucose-6-phosphate isomerase (EC 5.3.1.9). Genes: pgi (A4E84_09890, A0A143BX16), pgi (A4E84_34085, A0A143C9I3)
  alpha-D-glucose 6-phosphate = beta-D-fructose 6-phosphate [RHEA:11816]
Member: triose-phosphate isomerase (EC 5.3.1.1). Genes: tpiA (A4E84_09910, A0A143BXA5)
  D-glyceraldehyde 3-phosphate = dihydroxyacetone phosphate [RHEA:18585]
